Organism: Agromyces hippuratus. Proteins placed by automatic annotation (unreviewed entries).

Sub-pathway: XMP from IMP
Step 1 of 1: IMP dehydrogenase (EC 1.1.1.205). Genes: guaB (BJY17_001628, A0A852X4A7)
  IMP + NAD(+) + H2O = XMP + NADH + H(+) [RHEA:11708]

Pathway: XMP biosynthesis via de novo pathway (purine metabolism) in Agromyces hippuratus.
